Organism: Natrarchaeobius chitinivorans. Proteins placed by automatic annotation (unreviewed entries).

Sub-pathway: XMP from IMP
Step 1 of 1: IMP dehydrogenase (EC 1.1.1.205). Genes: guaB (EA473_20675, A0A3N6LMV9)
  IMP + NAD(+) + H2O = XMP + NADH + H(+) [RHEA:11708]

Pathway: XMP biosynthesis via de novo pathway (purine metabolism) in Natrarchaeobius chitinivorans.
